Coenzyme A biosynthesis in Spirosoma rhododendri

Class: Cofactor biosynthesis. Proteins placed by automatic annotation (unreviewed entries).

Sub-pathway: CoA from (R)-pantothenate
Step 1 of 5: pantothenate kinase (EC 2.7.1.33). Genes: coaX (HH216_06305, A0A7L5DLL2), coaX (HH216_17900, A0A7L5DNU6)
  (R)-pantothenate + ATP = (R)-4'-phosphopantothenate + ADP + H(+) [RHEA:16373]
Step 3 of 5: phosphopantothenoylcysteine decarboxylase (EC 4.1.1.36); phosphopantothenate--cysteine ligase (CTP) (EC 6.3.2.5). Genes: coaBC (HH216_17860, A0A7L5DVM8)
  N-[(R)-4-phosphopantothenoyl]-L-cysteine + H(+) = (R)-4'-phosphopantetheine + CO2 [RHEA:16793]
  (R)-4'-phosphopantothenate + L-cysteine + CTP = N-[(R)-4-phosphopantothenoyl]-L-cysteine + CMP + diphosphate + H(+) [RHEA:19397]
Step 4 of 5: pantetheine-phosphate adenylyltransferase (EC 2.7.7.3). Genes: coaD (HH216_12170, A0A7L5DU51)
  (R)-4'-phosphopantetheine + ATP + H(+) = 3'-dephospho-CoA + diphosphate [RHEA:19801]
Step 5 of 5: dephospho-CoA kinase (EC 2.7.1.24). Genes: coaE (HH216_03810, A0A7L5DH62)
  3'-dephospho-CoA + ATP = ADP + CoA + H(+) [RHEA:18245]
